AGORA2 Streptomyces sp HPH0547: Pyrimidine catabolism
Organism: Streptomyces sp HPH0547
18 reactions and 11 genes.

- 2-Deoxy-5-hydroxymethylcytidine-5-diphosphate + ATP <-> 2-Deoxy-5-hydroxymethylcytidine-5-triphosphate + ADP in the cytosol. ATP:2-deoxy-5-hydroxymethylcytidine-5-diphosphate phosphotransferase, encoded by HMPREF1486_RS10230.
- cytosine + H2O + H+ -> Ammonium + uracil in the cytosol. Cytosine Deaminase (EC 3.5.4.1), encoded by HMPREF1486_RS32625 or HMPREF1486_RS32630.
- phosphate + Uridine <-> alpha-D-Ribose 1-phosphate + uracil in the cytosol. Pyrimidine-Nucleoside Phosphorylase (Uracil) (EC 2.4.2.2, 2.4.2.3), encoded by HMPREF1486_RS12280.
- cytosine + alpha-D-Ribose 1-phosphate <-> Cytidine + phosphate in the cytosol. pyrimidine nucleoside phosphorylase cytosine (EC 2.4.2.2), encoded by HMPREF1486_RS12280.
- Cytidine + H2O + H+ -> Ammonium + Uridine in the cytosol. Cytidine Deaminase (EC 3.5.4.5), encoded by HMPREF1486_RS12275.
- dCTP + 2 H2O -> dUMP + Ammonium + Diphosphate in the cytosol. dCTP aminohydrolase (dUMP-forming), encoded by HMPREF1486_RS24940.
- dUMP + H2O -> Deoxyuridine + phosphate in the cytosol. 5-Nucleotidase (dUMP) (EC 3.1.3.5, 3.1.3.89), encoded by HMPREF1486_RS29660 or HMPREF1486_RS28630.
- 5,6-dihydrouracil + H2O -> N-carbamoyl-beta-alaninate + H+ in the cytosol. Dihydropyrimidinase (5, 6-Dihydrouracil) (EC 3.5.2.2), encoded by HMPREF1486_RS18595.
- 5,6-dihydrothymine + H2O -> 3-Ureidoisobutyrate + H+ in the cytosol. Dihydropyrimidinase (Dihydrothymine) (EC 3.5.2.2), encoded by HMPREF1486_RS18595.
- dUTP + H2O -> dUMP + H+ + Diphosphate in the cytosol. DUTP Diphosphatase (EC 3.6.1.-, 3.6.1.23, 3.6.1.9), encoded by HMPREF1486_RS16865.
- 5-Methylcytosine + H2O + H+ -> Ammonium + Thymine in the cytosol. 5-Methylcytosine aminohydrolase (EC 3.5.4.1), encoded by HMPREF1486_RS32625 or HMPREF1486_RS32630.
- phosphate + Thymidine <-> 2-Deoxy-D-ribose 1-phosphate + Thymine in the cytosol. Thymidine Phosphorylase (EC 2.4.2.2, 2.4.2.4), encoded by HMPREF1486_RS12280.
- dCMP + H2O -> Deoxycytidine + phosphate in the cytosol. 5-Nucleotidase (dCMP) (EC 3.1.3.5, 3.1.3.89), encoded by HMPREF1486_RS29660 or HMPREF1486_RS28630.
- Deoxycytidine + H2O + H+ -> Deoxyuridine + Ammonium in the cytosol. Deoxycytidine Deaminase (EC 3.5.4.5), encoded by HMPREF1486_RS12275.
- CMP + H2O -> Cytidine + phosphate in the cytosol. 5-Nucleotidase (CMP) (EC 3.1.3.5, 3.1.3.91), encoded by HMPREF1486_RS29660 or HMPREF1486_RS28630.
- dTMP + H2O -> phosphate + Thymidine in the cytosol. 5-Nucleotidase (dTMP) (EC 3.1.3.35, 3.1.3.5, 3.1.3.89), encoded by HMPREF1486_RS28630 or HMPREF1486_RS29660.
- H2O + P1,P4-Bis(5-uridyl) tetraphosphate; UppppU <-> 2 H+ + UMP + UTP in the cytosol. P1,P4-Bis(5-nucleosyl)-tetraphosphate nucleotidohydrolase (EC 3.6.1.17), encoded by HMPREF1486_RS20110.
- H2O + UMP -> phosphate + Uridine in the cytosol. 5-Nucleotidase (UMP) (EC 3.1.3.5), encoded by HMPREF1486_RS28630 or HMPREF1486_RS29660.

Genes: HMPREF1486_RS10230, HMPREF1486_RS32625, HMPREF1486_RS32630, HMPREF1486_RS12275, HMPREF1486_RS24940, HMPREF1486_RS18595, HMPREF1486_RS16865, HMPREF1486_RS29660, HMPREF1486_RS28630, HMPREF1486_RS12280, HMPREF1486_RS20110